A KEGG organism pathway
Organism: Neisseria zoodegmatis (Prokaryotes > Bacteria > Betaproteobacteria > Neisseria)
Projected from a reference pathway through KEGG orthologs, so not all of it need apply to this organism.

Reaction sequence 1:
1. L-Aspartate => 4-Phospho-L-aspartate. ATP + L-Aspartate <=> ADP + 4-Phospho-L-aspartate (R00480, EC 2.7.2.4). Catalysed by aspartate kinase: lysC (SAMEA4504057_1497).
2. 4-Phospho-L-aspartate => L-Aspartate 4-semialdehyde. L-Aspartate 4-semialdehyde + Orthophosphate + NADP+ <=> 4-Phospho-L-aspartate + NADPH + H+ (R02291, EC 1.2.1.11). Catalysed by aspartate-semialdehyde dehydrogenase: asd (SAMEA4504057_0360).
3. L-Aspartate 4-semialdehyde => (2S,4S)-4-Hydroxy-2,3,4,5-tetrahydrodipicolinate. L-Aspartate 4-semialdehyde + Pyruvate <=> (2S,4S)-4-Hydroxy-2,3,4,5-tetrahydrodipicolinate + H2O (R10147, EC 4.3.3.7). Catalysed by 4-hydroxy-tetrahydrodipicolinate synthase: dapA_1 (SAMEA4504057_0102), dapA_2 (SAMEA4504057_0770).
4. (2S,4S)-4-Hydroxy-2,3,4,5-tetrahydrodipicolinate => 2,3,4,5-Tetrahydrodipicolinate. 2,3,4,5-Tetrahydrodipicolinate + NAD+ + H2O <=> (2S,4S)-4-Hydroxy-2,3,4,5-tetrahydrodipicolinate + NADH + H+ (R04198, EC 1.17.1.8). Catalysed by 4-hydroxy-tetrahydrodipicolinate reductase: dapB (SAMEA4504057_1137). Alternatively: 2,3,4,5-Tetrahydrodipicolinate + NADP+ + H2O <=> (2S,4S)-4-Hydroxy-2,3,4,5-tetrahydrodipicolinate + NADPH + H+ (R04199, EC 1.17.1.8). Catalysed by 4-hydroxy-tetrahydrodipicolinate reductase: dapB.
5. 2,3,4,5-Tetrahydrodipicolinate => N-Succinyl-2-L-amino-6-oxoheptanedioate. Succinyl-CoA + 2,3,4,5-Tetrahydrodipicolinate + H2O <=> CoA + N-Succinyl-2-L-amino-6-oxoheptanedioate (R04365, EC 2.3.1.117). Catalysed by 2,3,4,5-tetrahydropyridine-2,6-dicarboxylate N-succinyltransferase: dapD (SAMEA4504057_1141).
6. N-Succinyl-2-L-amino-6-oxoheptanedioate <=> N-Succinyl-LL-2,6-diaminoheptanedioate. N-Succinyl-LL-2,6-diaminoheptanedioate + 2-Oxoglutarate <=> N-Succinyl-2-L-amino-6-oxoheptanedioate + L-Glutamate (R04475, EC 2.6.1.17). Catalysed by acetylornithine/N-succinyldiaminopimelate aminotransferase: argD (SAMEA4504057_1742); N-succinyldiaminopimelate aminotransferase: dapL (SAMEA4504057_1461).
7. N-Succinyl-LL-2,6-diaminoheptanedioate => LL-2,6-Diaminoheptanedioate. N-Succinyl-LL-2,6-diaminoheptanedioate + H2O <=> Succinate + LL-2,6-Diaminoheptanedioate (R02734, EC 3.5.1.18). Catalysed by succinyl-diaminopimelate desuccinylase: dapE (SAMEA4504057_0799).
8. LL-2,6-Diaminoheptanedioate <=> meso-2,6-Diaminoheptanedioate (R02735, EC 5.1.1.7). Catalysed by diaminopimelate epimerase: dapF (SAMEA4504057_1435).
9. meso-2,6-Diaminoheptanedioate => L-Lysine. meso-2,6-Diaminoheptanedioate <=> L-Lysine + CO2 (R00451, EC 4.1.1.20). Catalysed by diaminopimelate decarboxylase: lysA (SAMEA4504057_0648).

Further reactions:
meso-2,6-Diaminoheptanedioate => UDP-N-acetylmuramoyl-L-alanyl-gamma-D-glutamyl-meso-2,6-diaminopimelate. ATP + UDP-N-acetylmuramoyl-L-alanyl-D-glutamate + meso-2,6-Diaminoheptanedioate <=> ADP + Orthophosphate + UDP-N-acetylmuramoyl-L-alanyl-gamma-D-glutamyl-meso-2,6-diaminopimelate (R02788, EC 6.3.2.13). Catalysed by UDP-N-acetylmuramoyl-L-alanyl-D-glutamate--2,6-diaminopimelate ligase: murE (SAMEA4504057_0369).
UDP-N-acetylmuramoyl-L-alanyl-gamma-D-glutamyl-meso-2,6-diaminopimelate => UDP-N-acetylmuramoyl-L-alanyl-D-glutamyl-6-carboxy-L-lysyl-D-alanyl-D-alanine. ATP + UDP-N-acetylmuramoyl-L-alanyl-gamma-D-glutamyl-meso-2,6-diaminopimelate + D-Alanyl-D-alanine <=> ADP + Orthophosphate + UDP-N-acetylmuramoyl-L-alanyl-D-glutamyl-6-carboxy-L-lysyl-D-alanyl-D-alanine (R04617, EC 6.3.2.10). Catalysed by UDP-N-acetylmuramoyl-tripeptide--D-alanyl-D-alanine ligase: murF (SAMEA4504057_0372).
L-Homoserine <=> L-Aspartate 4-semialdehyde. L-Homoserine + NAD+ <=> L-Aspartate 4-semialdehyde + NADH + H+ (R01773, EC 1.1.1.3). Catalysed by homoserine dehydrogenase: hom (SAMEA4504057_1128).
L-Homoserine <=> L-Aspartate 4-semialdehyde. L-Homoserine + NADP+ <=> L-Aspartate 4-semialdehyde + NADPH + H+ (R01775, EC 1.1.1.3). Catalysed by homoserine dehydrogenase: hom.

Compounds on the reference map, across all species:
Acetyl-CoA; 2-Oxoglutarate; L-Lysine; L-Aspartate; L-Homoserine; 2-Oxoadipate; L-Aspartate 4-semialdehyde; N6-(L-1,3-Dicarboxypropyl)-L-lysine; LL-2,6-Diaminoheptanedioate; meso-2,6-Diaminoheptanedioate; L-2-Aminoadipate; (R)-2-Hydroxybutane-1,2,4-tricarboxylate; 4-Phospho-L-aspartate; L-2-Amino-6-oxoheptanedioate; 2,3,4,5-Tetrahydrodipicolinate; (Z)-But-1-ene-1,2,4-tricarboxylate; L-2-Aminoadipate 6-semialdehyde; N6-Acetyl-LL-2,6-diaminoheptanedioate; N-Succinyl-LL-2,6-diaminoheptanedioate; N-Succinyl-2-L-amino-6-oxoheptanedioate; UDP-N-acetylmuramoyl-L-alanyl-gamma-D-glutamyl-meso-2,6-diaminopimelate; UDP-N-acetylmuramoyl-L-alanyl-D-glutamyl-6-carboxy-L-lysyl-D-alanyl-D-alanine; alpha-Aminoadipoyl-S-acyl enzyme; N-Acetyl-L-2-amino-6-oxopimelate; L-2-Aminoadipate adenylate; Homoisocitrate; L-Pyrrolysine; LysW-gamma-L-alpha-aminoadipate; LysW-gamma-L-alpha-aminoadipyl 6-phosphate; LysW-gamma-L-alpha-aminoadipate 6-semialdehyde; LysW-gamma-L-lysine; (2S,4S)-4-Hydroxy-2,3,4,5-tetrahydrodipicolinate; (2R,3R)-3-Methylornithine; (2R,3R)-3-Methylornithinyl-N6-lysine; (2R,3R)-3-Methylglutamyl-5-semialdehyde-N6-lysine

Name of this pathway: Lysine biosynthesis - Neisseria zoodegmatis
KEGG pathway nzo00300
Class: Metabolism > Amino acid metabolism

Modules complete in this genome:
Lysine biosynthesis, succinyl-DAP pathway, aspartate => lysine (M00016)

Related pathways:
Glycolysis / Gluconeogenesis; Citrate cycle (TCA cycle); Alanine, aspartate and glutamate metabolism; Glycine, serine and threonine metabolism; Lysine degradation; Peptidoglycan biosynthesis; Pyruvate metabolism
